# Bacterial secretion system - Citrobacter portucalensis
KEGG pathway cpot03070
Organism: Citrobacter portucalensis (Prokaryotes > Bacteria > Enterobacteria > Citrobacter)
Genes are placed on KEGG's reference pathway by orthology. The organism may not use every step.
Class: Environmental Information Processing > Membrane transport

[Genes]
* secA (FOB25_07145): preprotein translocase subunit SecA [K03070; EC 7.4.2.8]
* secB (FOB25_12025): protein-export chaperone SecB [K03071]
* secD (FOB25_05745): preprotein translocase subunit SecD [K03072]
* secE (FOB25_10045): preprotein translocase subunit SecE [K03073]
* secF (FOB25_05740): preprotein translocase subunit SecF [K03074]
* secG (FOB25_14090): preprotein translocase subunit SecG [K03075]
* secY (FOB25_13470): preprotein translocase subunit SecY [K03076]
* FOB25_17400: signal recognition particle protein [K03106; EC 3.6.5.4]
* ftsY (FOB25_12700): fused signal recognition particle receptor [K03110]
* tatA (FOB25_10830): sec-independent protein translocase protein TatA [K03116]
* tatB (FOB25_10825): sec-independent protein translocase protein TatB [K03117]
* tatC (FOB25_10820): sec-independent protein translocase protein TatC [K03118]
* virB11 (FOB25_02180): P-type DNA transfer ATPase VirB11 [K03196; EC 7.4.2.8]
* FOB25_02145: ATPase [K03199; EC 7.4.2.8]
* virB9 (FOB25_02170): type IV secretion system protein VirB9 [K03204]
* yajC (FOB25_05750): preprotein translocase subunit YajC [K03210]
* yidC (FOB25_11395): YidC/Oxa1 family membrane protein insertase [K03217]
* tatE (FOB25_04565): sec-independent protein translocase protein TatE [K03425]
* tssM (FOB25_15290): type VI secretion system protein ImpL [K11891]
* tssJ (FOB25_15320): type VI secretion system protein VasD [K11906]
* tssH (FOB25_15305): type VI secretion system protein VasG [K11907]
* tolC (FOB25_15010): outer membrane channel protein TolC [K12340]
* secM (FOB25_07150): secretion monitor [K13301]
